Organism: Cynara cardunculus var. scolymus

Inferred computationally, by protein orthology, from the curated rice pathway; names of forms and residue numbers follow that pathway's proteins.

Steps, following the curated links (steps without a link are placed after those that make their inputs), forming a cycle whose starting point here is arbitrary:

Reaction 1: UTP--glucose-1-phosphate uridylyltransferase
Inputs: PPi + UDP-Glc
Outputs: G1P + UTP
Takes place in: cytosol
Catalysed by: Homologues of UTP--glucose-1-phosphate uridylyltransferase (LOC_OS01G15910.1), UTP:glucose-1-phosphate uridylyltransferase activity (EC 2.7.7.9)
Where:
  UDP-Glc = UDP-alpha-D-glucose(2-)
  G1P = alpha-D-glucose 1-phosphate(2-)
  Homologues of UTP--glucose-1-phosphate uridylyltransferase (LOC_OS01G15910.1) = any of Ccrd_005786, Ccrd_018662
Follows, from another pathway: Phosphoglucomutase
Followed by: step 3, step 2
Leads on, in another pathway, to: Phosphoglucomutase; Sucrose-phosphate synthase; Phosphoglucomutase (plastid stroma)

Reaction 2: UDP-glucose 4-epimerase
Inputs: UDP-Gal
Outputs: UDP-Glc
Takes place in: cytosol
Catalysed by: UDP-glucose 4-epimerase, UDP-glucose 4-epimerase activity (EC 5.1.3.2)
Where:
  UDP-Gal = UDP-alpha-D-galactose(2-)
  UDP-glucose 4-epimerase = any of Homologues of UDP-glucose 4-epimerase (LOC_OS09G35800.1), Homologues of NAD dependent epimerase/dehydratase family protein (LOC_OS09G15420.1)
  Homologues of UDP-glucose 4-epimerase (LOC_OS09G35800.1) = any of Ccrd_006097, Ccrd_002459
  Homologues of NAD dependent epimerase/dehydratase family protein (LOC_OS09G15420.1) = any of Ccrd_006173, Ccrd_002609, Ccrd_007997
Followed by: step 3, step 1

Reaction 3: Sucrose synthase
Inputs: Fru + UDP-Glc
Outputs: Suc + UDP
Takes place in: cytosol
Catalysed by: sucrose synthase, sucrose synthase activity (EC 2.4.1.13)
Where:
  Fru = D-fructose
  Suc = sucrose
  sucrose synthase = any of Homologues of sucrose synthase (LOC_OS07G42490.1), Homologues of sucrose synthase (LOC_OS04G24430.1), Homologues of sucrose synthase (LOC_OS03G22120.1)
  Homologues of sucrose synthase (LOC_OS07G42490.1) = any of Ccrd_009387, Ccrd_003898
  Homologues of sucrose synthase (LOC_OS04G24430.1) = any of Ccrd_012947, Ccrd_008115
  Homologues of sucrose synthase (LOC_OS03G22120.1) = any of Ccrd_009074, Ccrd_017694
Followed by: step 1

Reaction 4: Galactokinase
Inputs: ATP + Gal
Outputs: Gal1P + ADP
Takes place in: cytosol
Catalysed by: Homologues of GHMP kinases ATP-binding protein (LOC_OS03G61710.1), galactokinase activity (EC 2.7.1.6)
Where:
  Gal = aldehydo-D-galactose
  Gal1P = alpha-D-galactose 1-phosphate
  Homologues of GHMP kinases ATP-binding protein (LOC_OS03G61710.1) = any of Ccrd_007786, Ccrd_001489

Members (15): Ccrd_001489, Ccrd_002459, Ccrd_002609, Ccrd_003898, Ccrd_005786, Ccrd_006097, Ccrd_006173, Ccrd_007786, Ccrd_007997, Ccrd_008115, Ccrd_009074, Ccrd_009387, Ccrd_012947, Ccrd_017694, Ccrd_018662

Pathway: Galactose degradation II
Plant Reactome R-CCD-1119452; GO: beta-D-galactose catabolic process via UDP-galactose, Leloir pathway (GO:0033499)

Parent pathway: Carbohydrate metabolism